Lipoprotein biosynthesis (signal peptide cleavage) in Bifidobacterium primatium

Class: Protein modification. Proteins placed by automatic annotation (unreviewed entries).

Other members. Genes: lspA (CS006_00200, A0A2M9HA27)
